Regulation of seed germination and coleoptile growth under submergence and normal gravity environment

Organism: Oryza meridionalis
Source: Plant Reactome R-OME-9826782; GO: gravitropism (GO:0009630)

Inferred computationally, by protein orthology, from the curated rice pathway; names of forms and residue numbers follow that pathway's proteins.

Parent pathway: Gravitropism under normal or artificial gravity environments

Steps (the source gives no order; links and order are inferred where one step's product is used by another):

(1) Expression of OSTCP18
Outputs: OMERI05G20240
Compartment: nucleoplasm
Leads to: step 2

(2) Expression of OSERF66
Outputs: OMERI03G15020
Compartment: nucleoplasm
Activated by: OMERI05G20240
Leads to: step 5

(3) Expression of EREBP129
Outputs: EREBP129 (OMERI01G02500)
Compartment: nucleoplasm
Leads to: step 9

(4) Expression of OSERF103
Outputs: OMERI02G32080
Compartment: nucleoplasm
Leads to: step 5

(5) Expression of OSERF67
Outputs: OMERI07G22780
Compartment: nucleoplasm
Activated by: OMERI07G22780 | OMERI03G15020 | OMERI02G32080

(6) Expression of OSH1
Outputs: OMERI03G29420
Compartment: nucleoplasm
Leads to: step 21

(7) Expression of OSH15
Outputs: OSH15 (OMERI07G01180)
Compartment: nucleoplasm
Leads to: step 9

(8) Expression of PCF8
Outputs: PCF8 (OMERI12G13760)
Compartment: nucleoplasm
Leads to: step 9

(9) Expression of OSH71
Outputs: OSH71 (OMERI05G02200)
Compartment: nucleoplasm
Activated by: EREBP129 (OMERI01G02500) | PCF8 (OMERI12G13760) | OSH15 (OMERI07G01180) | OSH71 (OMERI05G02200)

(10) Expression of OSNAC1
Outputs: OMERI02G21390
Compartment: nucleoplasm
Leads to: step 21

(11) Expression of OSWRKY1
Outputs: OMERI01G09260
Compartment: nucleoplasm
Leads to: step 21

(12) Expression of OSWRKY24
Outputs: OMERI01G32840
Compartment: nucleoplasm
Leads to: step 21

(13) Expression of OSWRKY71
Outputs: OMERI02G07060
Compartment: nucleoplasm
Leads to: step 21

(14) Expression of OSWRKY70
Outputs: OMERI05G17590
Compartment: nucleoplasm
Leads to: step 21

(15) Expression of OSWRKY74
Outputs: OMERI09G04750
Compartment: nucleoplasm
Leads to: step 21

(16) Expression of RERJ1
Outputs: RERJ1 (OMERI03G04020)
Compartment: nucleoplasm
Leads to: step 17

(17) RERJ1 homodimerization
Inputs: 2 RERJ1 (OMERI03G04020)
Outputs: RERJ1 homodimer
Compartment: nucleoplasm
Where:
  RERJ1 homodimer = complex of 2 RERJ1 (OMERI03G04020)

(18) Expression of OSERF32
Outputs: OMERI02G25900
Compartment: nucleoplasm
Leads to: step 21

(19) Expression of ZFP36
Outputs: ZFP36 (OMERI03G20350)
Compartment: nucleoplasm
Leads to: step 21

(20) Expression of NAC77
Outputs: NAC77 (OMERI12G00510)
Compartment: nucleoplasm
Leads to: step 21

(21) Expression of OSBBX6
Outputs: OMERI02G25360
Compartment: nucleoplasm
Activated by: OMERI02G25900 | DREB1G (OMERI02G26980) | OMERI03G29420 | OMERI02G21390 | NAC77 (OMERI12G00510) | ZFP36 (OMERI03G20350) | OMERI01G09260 | OMERI01G32840 | OMERI05G17590 | OMERI02G07060 | OMERI09G04750 | OMERI05G23200

(22) LAZY1-BRXL complex formation
Inputs: LAZY1 (OMERI11G11580) + OsBRXL1/4
Outputs: LAZY1-BRXL1/4
Compartment: plasma membrane
Where:
  OsBRXL1/4 = any of OsBRXL1 (OMERI02G28090), OsBRXL4 (OMERI08G13930)
  LAZY1-BRXL1/4 = complex of LAZY1 (OMERI11G11580), OsBRXL1/4
Leads to: step 23

(23) Localization of LAZY1 in the nucleus
Inputs: LAZY1-BRXL1/4 [plasma membrane]
Outputs: LAZY1 (OMERI11G11580) [nucleoplasm] + OsBRXL1/4 [cytosol]

(24) Expression of OsHyPRP16
Outputs: OMERI04G20710
Compartment: nucleoplasm

(25) Expression of OsJMJ-C4
Outputs: OMERI02G35990
Compartment: nucleoplasm

(26) Expression of DCA1
Outputs: OMERI10G09160
Compartment: nucleoplasm

(27) Expression of Os01g0159300
Outputs: OMERI01G03800
Compartment: nucleoplasm

(28) Expression of Os02g0646200
Outputs: OMERI02G25360
Compartment: nucleoplasm

(29) Expression of Os02g0713700
Outputs: OMERI02G28870
Compartment: nucleoplasm

(30) Expression of Os05g0589400
Outputs: OMERI05G23670
Compartment: nucleoplasm

(31) Expression of Os12g0113700
Outputs: OMERI11G01380
Compartment: nucleoplasm

(32) Expression of OSERF20
Outputs: OMERI02G26970
Compartment: nucleoplasm

(33) Expression of OSCOL16
Outputs: OMERI06G11750
Compartment: nucleoplasm

(34) Expression of OSMYB2P-1
Outputs: OMERI05G02610
Compartment: nucleoplasm

(35) Expression of HOX12
Outputs: HOX12/ OsGT1 (OMERI03G06990)
Compartment: nucleoplasm

(36) Expression of LAZY 1
Outputs: LAZY1 (OMERI11G11580)
Compartment: nucleoplasm
Activated by: HSFA2D (OMERI03G04420)
Inhibitors (-): OMERI07G02110

(37) Expression of OSMPH1
Outputs: OSMPH1 (OMERI06G24530)
Compartment: nucleoplasm

(38) Expression of ILI2
Outputs: ILI2 (OMERI06G05090)
Compartment: nucleoplasm

(39) Expression of OsbHLH161
Outputs: OMERI11G01180
Compartment: nucleoplasm

(40) Expression of OsbHLH96
Outputs: OMERI03G06350
Compartment: nucleoplasm

(41) Expression of OSEBP89
Outputs: OMERI03G05880
Compartment: nucleoplasm

(42) Expression of OsYABBY6
Outputs: OsYABBY6 (OMERI12G13460)
Compartment: nucleoplasm

(43) Expression of OSJAZ3
Outputs: OSJAZ3 (OMERI08G12650)
Compartment: nucleoplasm

(44) Expression of Os11g0111800
Outputs: OMERI11G01180
Compartment: nucleoplasm

Members (45): OMERI01G02500, OMERI01G03800, OMERI01G09260, OMERI01G32840, OMERI02G07060, OMERI02G21390, OMERI02G25360, OMERI02G25900, OMERI02G26970, OMERI02G26980, OMERI02G28090, OMERI02G28870, OMERI02G32080, OMERI02G35990, OMERI03G04020, OMERI03G04420, OMERI03G05880, OMERI03G06350, OMERI03G06990, OMERI03G15020, OMERI03G20350, OMERI03G29420, OMERI04G20710, OMERI05G02200, OMERI05G02610, OMERI05G17590, OMERI05G20240, OMERI05G23200, OMERI05G23670, OMERI06G05090, OMERI06G11750, OMERI06G24530, OMERI07G01180, OMERI07G02110, OMERI07G22780, OMERI08G12650, OMERI08G13930, OMERI09G04750, OMERI10G09160, OMERI11G01180, OMERI11G01380, OMERI11G11580, OMERI12G00510, OMERI12G13460, OMERI12G13760